Methylglyoxal degradation in Myxococcus stipitatus DSM 14675

Class: Secondary metabolite metabolism. Proteins placed by automatic annotation (unreviewed entries).

Sub-pathway: (R)-lactate from methylglyoxal
Step 1 of 2: lactoylglutathione lyase (EC 4.4.1.5). Genes: MYSTI_00501 (L7TZA4)
  (R)-S-lactoylglutathione = methylglyoxal + glutathione [RHEA:19069]
